AGORA2 Kluyvera cryocrescens NBRC 102467, a genome-scale metabolic model of Kluyvera cryocrescens NBRC 102467: subsystems with one or two reactions
Reactions are grouped by the subsystem they have in other AGORA2 strains.

Carbon fixation pathways in prokaryotes
- 3-hydroxypropanoyl-CoA(4-) ⇌ H2O + acryloyl-CoA(4-) in the cytoplasm. 3-Hydroxypropionyl-CoA hydro-lyase, encoded by fadJ [KCR01S_RS21525] or fadB [KCR01S_RS15985].

Aminobenzoate degradation
- 4-nitrophenyl phosphate(2-) + H2O → H+ + phosphate + 4-Hydroxynitrobenzene, p-Nitrophenol in the cytoplasm. 4-Nitrophenyl phosphate phosphohydrolase (EC 3.1.3.1, 3.1.3.2, 3.1.3.41), encoded by phoA [KCR01S_RS18985].
- Benzamide + H2O → benzoate + Ammonium in the cytoplasm. Acylamide aminohydrolase (EC 3.5.1.4), encoded by KCR01S_RS22870.

Phosphonate and phosphinate metabolism
- (2-Aminoethyl)phosphonate + Pyruvate → L-alanine + Phosphonoacetaldehyde in the cytoplasm. 2 aminoethylphosphonate pyruvate transaminase (EC 2.6.1.37), encoded by phnW [KCR01S_RS05130].

Transport, extracellular
- Benzamide [extracellular] ⇌ Benzamide [periplasm]. Benzamide diffusion extracellular to periplasm, no gene assigned.

Biosynthesis of siderophore group nonribosomal peptides
- H2O + Isochorismate → 2,3-Dihydro-2,3-dihydroxybenzoate + Pyruvate in the cytoplasm. isochorismatase (EC 3.3.2.1), encoded by KCR01S_RS07935.
- 2,3-Dihydro-2,3-dihydroxybenzoate + NAD+ ⇌ 2,3-Dihydroxybenzoate + H+ + NADH in the cytoplasm. 2,3-dihydro-2,3-dihydroxybenzoate dehydrogenase (EC 1.3.1.28), encoded by entA [KCR01S_RS07930].

Nucleotide sugar metabolism
- dTTP + D-Glucose 1-phosphate + H+ → dTDP-glucose(2-) + Diphosphate in the cytoplasm. Glucose-1-Phosphate Thymidylyltransferase (EC 2.7.7.24), encoded by rfbA [KCR01S_RS21985] or rfbA [KCR01S_RS16250] or rfbA [KCR01S_RS01110].
- dTDP-glucose(2-) → dTDP-4-dehydro-6-deoxy-alpha-D-glucose(2-) + H2O in the cytoplasm. DTDPglucose 4, 6-Dehydratase (EC 4.2.1.46), encoded by KCR01S_RS01035 or rfbB [KCR01S_RS21995] or rffG [KCR01S_RS16255].

tRNA Charging
- L-Glutamyl-tRNA(Glu) + H+ + NADPH → L-Glutamate 1-semialdehyde + NADP+ + tRNA (Glu) in the cytoplasm. glutamyl-tRNA reductase (EC 1.2.1.70), encoded by hemA [KCR01S_RS06455].
- ATP + L-glutamate + tRNA (Glu) → AMP + L-Glutamyl-tRNA(Glu) + Diphosphate in the cytoplasm. Glutamyl-tRNA synthetase (EC 6.1.1.17), encoded by gltX [KCR01S_RS21440].

Miscellaneous
- CO2 + H2O ⇌ H+ + Bicarbonate in the cytoplasm. Carboxylic Acid Dissociation (EC 4.2.1.1), encoded by can [KCR01S_RS09265] or KCR01S_RS04775.

Drug metabolism
- ATP [cytoplasm] + H2O [cytoplasm] + potassium [periplasm] → ADP [cytoplasm] + H+ [periplasm] + potassium [cytoplasm] + phosphate [cytoplasm]. H+/K+ Gastric/Non-Gastric P-ATPase And ABC ATPase, periplasmatic (EC 3.6.3.10, 3.6.3.12), no gene assigned.
- 2 H+ [periplasm] + NADH [cytoplasm] + NADP+ [cytoplasm] → 2 H+ [cytoplasm] + NAD+ [cytoplasm] + NADPH [cytoplasm]. NAD(P) transhydrogenase, periplasmatic (EC 1.6.1.1), no gene assigned.

Squalene and cholesterol synthesis
- Isopentenyl diphosphate ⇌ Dimethylallyl diphosphate in the cytoplasm. Isopentenyl-Diphosphate D-Isomerase (EC 5.3.3.2), encoded by idi [KCR01S_RS13780].

Nitrogen metabolism
- NADH + 2 Nitric oxide + 2 O2 → H+ + NAD+ + 2 Nitrate in the cytoplasm. nitric oxide dioxygenase (EC 1.14.12.17), encoded by hmpA [KCR01S_RS11515].
- NADPH + 2 Nitric oxide + 2 O2 → H+ + NADP+ + 2 Nitrate in the cytoplasm. nitric oxide dioxygenase (EC 1.14.12.17), encoded by hmpA [KCR01S_RS11515].

Aminophosphonate metabolism
- H2O + Phosphonoacetaldehyde → Acetaldehyde + phosphate in the cytoplasm. phosphonoacetaldehyde hydrolase (EC 3.11.1.1), encoded by phnX [KCR01S_RS05125].

Oxidative phosphorylation
- H2O + Diphosphate → H+ + 2 phosphate in the cytoplasm. Inorganic Diphosphatase (EC 3.6.1.1), encoded by ppa [KCR01S_RS16895] or KCR01S_RS03355.

Lipoate metabolism
- ATP + Lipoate ⇌ lipoyl-AMP(1-) + Diphosphate in the cytoplasm. RE1944 (EC 2.3.1.65), encoded by KCR01S_RS12395 or lplA [KCR01S_RS12400].

Selenoamino acid metabolism
- ATP + H2O + Selenide → AMP + phosphate + Selenophosphate in the cytoplasm. Selenophosphate Synthase (EC 2.7.9.3), encoded by selD [KCR01S_RS20335].